Organism: Moellerella wisconsensis ATCC 35017. Proteins placed by automatic annotation (unreviewed entries).

Sub-pathway: L-homoserine from L-aspartate
Step 1 of 3: aspartate kinase (EC 2.7.2.4). Genes: M992_0873 (A0A0N0IB47)
  L-aspartate + ATP = 4-phospho-L-aspartate + ADP [RHEA:23776]
Step 1 of 3: aspartate kinase (EC 2.7.2.4); homoserine dehydrogenase (EC 1.1.1.3). Genes: M992_0518 (A0A0N0IBU4), M992_1035 (A0A0N0ZBP4)
  L-aspartate + ATP = 4-phospho-L-aspartate + ADP [RHEA:23776]
  L-homoserine + NAD(+) = L-aspartate 4-semialdehyde + NADH + H(+) [RHEA:15757]
  L-homoserine + NADP(+) = L-aspartate 4-semialdehyde + NADPH + H(+) [RHEA:15761]
Step 2 of 3: aspartate-semialdehyde dehydrogenase (EC 1.2.1.11). Genes: asd (M992_0610, A0A0N0IBM3)
  L-aspartate 4-semialdehyde + phosphate + NADP(+) = 4-phospho-L-aspartate + NADPH + H(+) [RHEA:24284]

Sub-pathway: L-methionine from L-homocysteine (MetE route)
Step 1 of 1: 5-methyltetrahydropteroyltriglutamate--homocysteine S-methyltransferase (EC 2.1.1.14). Genes: metE (M992_0959, A0A0N0Z8T3)
  5-methyltetrahydropteroyltri-L-glutamate + L-homocysteine = tetrahydropteroyltri-L-glutamate + L-methionine [RHEA:21196]

Sub-pathway: L-methionine from L-homocysteine (MetH route)
Step 1 of 1: methionine synthase (EC 2.1.1.13). Genes: M992_0871 (A0A0N0IBF4)
  (6S)-5-methyl-5,6,7,8-tetrahydrofolate + L-homocysteine = (6S)-5,6,7,8-tetrahydrofolate + L-methionine [RHEA:11172]

Sub-pathway: O-succinyl-L-homoserine from L-homoserine
Step 1 of 1: homoserine O-succinyltransferase (EC 2.3.1.46). Genes: metAS (M992_0864, A0A0N0ZB11)
  L-homoserine + succinyl-CoA = O-succinyl-L-homoserine + CoA [RHEA:22008]

Pathway: L-methionine biosynthesis via de novo pathway (amino-acid biosynthesis) in Moellerella wisconsensis ATCC 35017.
